Coagulation factor Va (Neurexin-4, Nrx-IV, UniProt Q9VTU5)

Organism: Drosophila melanogaster

Function
Seems to play a role in the formation and function of septate junctions. Septate junctions, which are the equivalent of vertebrates tight junctions, are characterized by regular arrays of transverse structures that span the intermembrane space and form a physical barrier to diffusion. Required for the blood-brain barrier formation.